Organism: Marinobacterium halophilum. Proteins placed by automatic annotation (unreviewed entries).

Sub-pathway: CMP-3-deoxy-D-manno-octulosonate from 3-deoxy-D-manno-octulosonate and CTP
Step 1 of 1: 3-deoxy-manno-octulosonate cytidylyltransferase (EC 2.7.7.38). Genes: kdsB (CLV44_10536, A0A2P8F096)
  3-deoxy-alpha-D-manno-oct-2-ulosonate + CTP = CMP-3-deoxy-beta-D-manno-octulosonate + diphosphate [RHEA:23448]

Pathway: CMP-3-deoxy-D-manno-octulosonate biosynthesis (nucleotide-sugar biosynthesis) in Marinobacterium halophilum.
